Cellular respiration > glycolysis > cytosolic glycolysis > glyceraldehyde 3-phosphate dehydrogenase activities > NAD-dependent glyceraldehyde 3-phosphate dehydrogenase
Elaeis guineensis, MapMan bin assignment (PLAZA 5.0)

Identifier: 2.1.1.4.1
Parent bin: Cellular respiration > glycolysis > cytosolic glycolysis > glyceraldehyde 3-phosphate dehydrogenase activities

Genes assigned to this bin (2):
- p5.00_sc00006_p0020
- p5.00_sc00495_p0002
